Condensation of Prophase Chromosomes

Organism: Dictyostelium discoideum
Source: Reactome R-DDI-2299718; GO: mitotic chromosome condensation (GO:0007076)

Inferred computationally, by protein orthology, from the curated human pathway; names of forms and residue numbers follow that pathway's proteins.

Evidence (PubMed): 18367646, 20622854, 20966048, 12086618, 12208845, 21498573

Part of: Mitotic Prophase

Steps, following the curated links (steps without a link are placed after those that make their inputs):

(1) PLK1 binds phosphorylated condensin II complex
Phosphorylated Condensin II:Nucleosome + p-T210-PLK1 (PLK) → p-T210-PLK1:Phosphorylated Condensin II:Nucleosome
Compartment: nucleoplasm
Where:
  Phosphorylated Condensin II:Nucleosome = complex of Phosphorylated Condensin II, Nucleosome with H3K4me2/3:H4K20me1
  Phosphorylated Condensin II = complex of SMC2, NCAPH2 (DDB_G0291894), p-T1415-NCAPD3 (DDB_G0278701), Ghost homologue of SMC4, NCAPG2 (DDB_G0288819)
  p-T1415-NCAPD3 (DDB_G0278701): with O-phospho-L-threonine at 1415
  Nucleosome with H3K4me2/3:H4K20me1 = complex of 2 H4b (H4a) {N6-methyl-L-lysine at 21}, 2 Histone H2A, 2 Ghost homologue of H3K4me2/3, 2 Histone H2B
  Histone H2A = any of Homologues of H2AFB1, Homologues of HIST1H2AB, Homologues of HIST1H2AJ, Homologues of HIST2H2AC, H2AZ, Homologues of H2AFX
  Homologues of H2AFB1 = any of H2Av3(1-115), H2Av2(1-115), H2Av1(1-115), H2AX(1-115)
  Homologues of HIST1H2AB = any of H2Av3(2-130), H2Av2(2-130), H2Av1(2-130), H2AX(2-130)
  Homologues of HIST1H2AJ = any of H2Av3(2-128), H2Av2(2-128), H2Av1(2-128), H2AX(2-128)
  Homologues of HIST2H2AC = any of H2Av3(2-129), H2Av2(2-129), H2Av1(2-129), H2AX(2-129)
  Homologues of H2AFX = any of H2Av3(2-143), H2Av2(2-143), H2Av1(2-143), H2AX(2-143)
  Histone H2B = any of H2Bv3(2-126)
  p-T210-PLK1 (PLK): with O-phospho-L-threonine at 210
  p-T210-PLK1:Phosphorylated Condensin II:Nucleosome = complex of Phosphorylated Condensin II, p-T210-PLK1 (PLK), Nucleosome with H3K4me2/3:H4K20me1
Evidence (PubMed): 21498573
Follows, from another pathway: Cytosolic PLK1 translocates to the nucleus (in Regulation of PLK1 Activity at G2/M Transition)
Next: step 2

(2) PLK1 hyperphosphorylates Condensin II complex
ATP + p-T210-PLK1:Phosphorylated Condensin II:Nucleosome → ADP + Hyperphosphorylated Condensin II:Nucleosome
Compartment: nucleoplasm
Catalyst: p-T210-PLK1:Phosphorylated Condensin II:Nucleosome, protein serine/threonine kinase activity (active unit: p-T210-PLK1 (PLK)) (EC 2.7.11.-)
Where:
  Hyperphosphorylated Condensin II:Nucleosome = complex of Hyperphosphorylated Condensin II, p-T210-PLK1 (PLK), Nucleosome with H3K4me2/3:H4K20me1
  Hyperphosphorylated Condensin II = complex of p-T1415,S1419-NCAPD3 (DDB_G0278701), SMC2, p-S-NCAPG2 (DDB_G0288819), Ghost homologue of SMC4, p-S-NCAPH2 (DDB_G0291894)
  p-T1415,S1419-NCAPD3 (DDB_G0278701): with O-phospho-L-threonine at 1415, O-phospho-L-serine at 1419
  p-S-NCAPG2 (DDB_G0288819): with O-phospho-L-serine
  p-S-NCAPH2 (DDB_G0291894): with O-phospho-L-serine
Evidence (PubMed): 21498573

(3) RB1 binds condensin II
rblA(2-928) + Condensin II → Condensin II:RB1
Compartment: nucleoplasm
Where:
  Condensin II = complex of SMC2, NCAPH2 (DDB_G0291894), Ghost homologue of SMC4, NCAPD3 (DDB_G0278701), NCAPG2 (DDB_G0288819)
  Condensin II:RB1 = complex of rblA(2-928), Condensin II
Evidence (PubMed): 18367646, 20551166, 18211953, 23498719, 20551165
Next: step 4

(4) Condensin II complex binds H4K20me1-containing nucleosomes
Condensin II + Nucleosome with H3K4me2/3:H4K20me1 → Condensin II:Nucleosome with H4K20me1
Compartment: nucleoplasm
Activators (+): Condensin II:RB1
Where:
  Condensin II:Nucleosome with H4K20me1 = complex of Condensin II, Nucleosome with H3K4me2/3:H4K20me1
Evidence (PubMed): 18367646, 20622854, 15750587

(5) PHF8 demethylates histone H4K20me1
O2 + PHF8:Nucleosome with H3K4me2/3:H4K20me1 + 2OG → PHF8:Nucleosome with H3K4me2/3 + CH2O + CO2 + SUCCA
Compartment: nucleoplasm
Catalyst: PHF8:Nucleosome with H3K4me2/3:H4K20me1, histone H4K20 demethylase activity
Where:
  PHF8:Nucleosome with H3K4me2/3:H4K20me1 = complex of PHF8:Fe2+, Nucleosome with H3K4me2/3:H4K20me1
  PHF8:Fe2+ = complex of Ghost homologue of PHF8, Fe2+
  2OG = 2-oxoglutarate(2-)
  PHF8:Nucleosome with H3K4me2/3 = complex of PHF8:Fe2+, Nucleosome with H3K4me2/3
  Nucleosome with H3K4me2/3 = complex of 2 Histone H2A, 2 Ghost homologue of H3K4me2/3, 2 Histone H2B, 2 H4b (H4a)
  CH2O = formaldehyde
  SUCCA = succinate(2-)
Evidence (PubMed): 20622854

Genes (13): DDB_G0278701, DDB_G0288819, DDB_G0291894, H2AX, H2AZ, H2Av1, H2Av2, H2Av3, H2Bv3, H4a, PLK, rblA, smc2